Monobactam biosynthesis - Proteus penneri
KEGG pathway ppee00261
Organism: Proteus penneri (Prokaryotes > Bacteria > Enterobacteria > Proteus)
Derived from the reference map by orthology, which does not show that the pathway is active here.
Only part of this genome's gene assignments is listed here.
Class: Metabolism > Biosynthesis of other secondary metabolites

Reactions
- L-Aspartate => 4-Phospho-L-aspartate. ATP + L-Aspartate <=> ADP + 4-Phospho-L-aspartate (R00480, EC 2.7.2.4). Catalysed by aspartate kinase: lysC (I6G31_11340); bifunctional aspartokinase / homoserine dehydrogenase 1: thrA (I6G31_06475); bifunctional aspartokinase / homoserine dehydrogenase 2: I6G31_09225.
- Sulfate => Adenylyl sulfate. ATP + Sulfate <=> Diphosphate + Adenylyl sulfate (R00529, EC 2.7.7.4). Catalysed by sulfate adenylyltransferase subunit 1: cysN (I6G31_13145); sulfate adenylyltransferase subunit 2: cysD (I6G31_13140).
- Pyruvate + L-Aspartate 4-semialdehyde => (2S,4S)-4-Hydroxy-2,3,4,5-tetrahydrodipicolinate. L-Aspartate 4-semialdehyde + Pyruvate <=> (2S,4S)-4-Hydroxy-2,3,4,5-tetrahydrodipicolinate + H2O (R10147, EC 4.3.3.7). Catalysed by 4-hydroxy-tetrahydrodipicolinate synthase: I6G31_10515, dapA (I6G31_17030).
- (2S,4S)-4-Hydroxy-2,3,4,5-tetrahydrodipicolinate => 2,3,4,5-Tetrahydrodipicolinate. 2,3,4,5-Tetrahydrodipicolinate + NAD+ + H2O <=> (2S,4S)-4-Hydroxy-2,3,4,5-tetrahydrodipicolinate + NADH + H+ (R04198, EC 1.17.1.8). Catalysed by 4-hydroxy-tetrahydrodipicolinate reductase: dapB (I6G31_06375).
- (2S,4S)-4-Hydroxy-2,3,4,5-tetrahydrodipicolinate => 2,3,4,5-Tetrahydrodipicolinate. 2,3,4,5-Tetrahydrodipicolinate + NADP+ + H2O <=> (2S,4S)-4-Hydroxy-2,3,4,5-tetrahydrodipicolinate + NADPH + H+ (R04199, EC 1.17.1.8). Catalysed by 4-hydroxy-tetrahydrodipicolinate reductase: dapB.

Other genes on the map
- asd (I6G31_09595): aspartate-semialdehyde dehydrogenase [K00133; EC 1.2.1.11]
